Protoporphyrin-IX biosynthesis in Candidatus Methanoplasma termitum

Class: Porphyrin-containing compound metabolism. Proteins placed by automatic annotation (unreviewed entries).

Sub-pathway: 5-aminolevulinate from L-glutamyl-tRNA(Glu)
Step 1 of 2: glutamyl-tRNA reductase (EC 1.2.1.70). Genes: hemA (Mpt1_c07070, A0A0A7LGJ8)
  (S)-4-amino-5-oxopentanoate + tRNA(Glu) + NADP(+) = L-glutamyl-tRNA(Glu) + NADPH + H(+) [RHEA:12344]
Step 2 of 2: glutamate-1-semialdehyde 2,1-aminomutase (EC 5.4.3.8). Genes: hemL2 (Mpt1_c07050, A0A0A7LC33)
  (S)-4-amino-5-oxopentanoate = 5-aminolevulinate [RHEA:14265]

Sub-pathway: coproporphyrinogen-III from 5-aminolevulinate
Step 1 of 4: porphobilinogen synthase (EC 4.2.1.24). Genes: Mpt1_c07060 (A0A0A7LBT7)
  2 5-aminolevulinate = porphobilinogen + 2 H2O + H(+) [RHEA:24064]
